Pathway: Proteasome - Thermococcus aggregans
KEGG pathway tagg03050
Organism: Thermococcus aggregans (Prokaryotes > Archaea > Methanobacteriota > Thermococcus)
Projected from a reference pathway through KEGG orthologs, so not all of it need apply to this organism.
Only part of this genome's gene assignments is listed here.
Class: Genetic Information Processing > Folding, sorting and degradation

The proteasome is a protein-destroying apparatus involved in many essential cellular functions, such as regulation of cell cycle, cell differentiation, signal transduction pathways, antigen processing for appropriate immune responses, stress signaling, inflammatory responses, and apoptosis. It is capable of degrading a variety of cellular proteins in a rapid and timely fashion and most substrate proteins are modified by ubiquitin before their degradation by the proteasome. The proteasome is a large protein complex consisting of a proteolytic core called the 20S particle and ancillary factors that regulate its activity in various ways. The most common form is the 26S proteasome containing one 20S core particle and two 19S regulatory particles that enable the proteasome to degrade ubiquitinated proteins by an ATP-dependent mechanism. Another form is the immunoproteasome containing two 11S regulatory particles, PA28 alpha and PA28 beta, which are induced by interferon gamma under the conditions of intensified immune response. Other regulatory particles include PA28 gamma and PA200. Although PA28 gamma also belongs to a family of activators of the 20S proteasome, it is localized within the nucleus and forms a homoheptamer. PA28 gamma has been implicated in the regulation of cell cycle progression and apoptosis. PA200 has been identified as a large nuclear protein that stimulates proteasomal hydrolysis of peptides.

## Genes
psmA (NF865_04115): proteasome alpha subunit [K03432; EC 3.4.25.1]
psmB (NF865_08360): proteasome beta subunit [K03433; EC 3.4.25.1]
psmB (NF865_08665): proteasome beta subunit [K03433; EC 3.4.25.1]
